One subsystem of AGORA2 Pediococcus acidilactici ERR2221382, a genome-scale metabolic model of Pediococcus acidilactici ERR2221382, version 2.01: 23 reactions and 16 genes.
Reactions are grouped by the subsystem they have in other AGORA2 strains.

reaction | equation | compartment | EC | gene rule | PMID
Carbamoyl-Phosphate Synthase (Glutamine-Hydrolysing) | 2 ATP + L-glutamine + Water + Bicarbonate -> 2 ADP + Carbamoyl phosphate + L-glutamate + 2 proton + hydrogenphosphate | cytoplasm | 6.3.5.5 | (ERR2221382.contigs.RAST.CDS.1430 or ERR2221382.contigs.RAST.CDS.722) and (ERR2221382.contigs.RAST.CDS.1429 or ERR2221382.contigs.RAST.CDS.723) | -
aspartate carbamoyltransferase | L-aspartate + Carbamoyl phosphate -> N-Carbamoyl-L-aspartate + proton + hydrogenphosphate | cytoplasm | 2.1.3.2 | ERR2221382.contigs.RAST.CDS.725 | -
Dihydroorotase | (S)-dihydroorotate + Water <-> N-Carbamoyl-L-aspartate + proton | cytoplasm | 3.5.2.3 | ERR2221382.contigs.RAST.CDS.724 | -
CTP Synthase (Glutamine) | ATP + L-glutamine + Water + UTP -> ADP + CTP + L-glutamate + 2 proton + hydrogenphosphate | cytoplasm | 6.3.4.2 | ERR2221382.contigs.RAST.CDS.235 | -
dihydoorotic acid dehydrogenase (quinone8) | (S)-dihydroorotate + Ubiquinone-8 -> Orotate + Ubiquinol-8 | cytoplasm | 1.3.5.2 | ERR2221382.contigs.RAST.CDS.721 and unknown gene | -
Orotidine-5-phosphate pyrophosphate phosphoribosyltransferase | Orotate + 5-Phospho-alpha-D-ribose 1-diphosphate -> Orotidine 5-phosphate + Diphosphate | cytoplasm | 2.4.2.10 | ERR2221382.contigs.RAST.CDS.726 | -
Orotidine-5-Phosphate Decarboxylase | proton + Orotidine 5-phosphate -> Carbon dioxide + UMP | cytoplasm | 4.1.1.23 | ERR2221382.contigs.RAST.CDS.1877 | -
dihydroorotic acid (menaquinone-8) | (S)-dihydroorotate + Menaquinone 8 -> Menaquinol 8 + Orotate | cytoplasm | 1.3.5.2 | unknown gene and ERR2221382.contigs.RAST.CDS.721 | -
Uridine Kinase (ATP:Uridine) | ATP + Uridine -> ADP + proton + UMP | cytoplasm | 2.7.1.213, 2.7.1.48 | ERR2221382.contigs.RAST.CDS.1272 | -
cytidine kinase (dCTP:Cytidine) | Cytidine + dCTP -> CMP + dCDP + proton | cytoplasm | 2.7.1.48 | ERR2221382.contigs.RAST.CDS.1272 | -
cytidine kinase (dUTP:Cytidine) | Cytidine + dUTP -> CMP + dUDP + proton | cytoplasm | 2.7.1.48 | ERR2221382.contigs.RAST.CDS.1272 | -
cytidine kinase (dATP:Cytidine) | Cytidine + dATP -> CMP + dADP + proton | cytoplasm | 2.7.1.48 | ERR2221382.contigs.RAST.CDS.1272 | -
cytidine kinase (dGTP:Cytidine) | Cytidine + dGTP -> CMP + dGDP + proton | cytoplasm | 2.7.1.48 | ERR2221382.contigs.RAST.CDS.1272 | -
cytidine kinase (dTTP:Cytidine) | Cytidine + dTTP -> CMP + dTDP + proton | cytoplasm | 2.7.1.48 | ERR2221382.contigs.RAST.CDS.1272 | -
uridine kinase (GTP:Uridine) | GTP + Uridine -> GDP + proton + UMP | cytoplasm | 2.7.1.48 | ERR2221382.contigs.RAST.CDS.1272 | -
uridine kinase (ITP:Uridine) | ITP(3-) + Uridine -> proton + IDP(3-) + UMP | cytoplasm | 2.7.1.48 | ERR2221382.contigs.RAST.CDS.1272 | -
uridine kinase (UTP:Uridine) | Uridine + UTP -> proton + UDP + UMP | cytoplasm | 2.7.1.48 | ERR2221382.contigs.RAST.CDS.1272 | -
uridine kinase (dCTP:Uridine) | dCTP + Uridine -> dCDP + proton + UMP | cytoplasm | 2.7.1.48 | ERR2221382.contigs.RAST.CDS.1272 | -
uridine kinase (dUTP:Uridine) | dUTP + Uridine -> dUDP + proton + UMP | cytoplasm | 2.7.1.48 | ERR2221382.contigs.RAST.CDS.1272 | -
uridine kinase (dATP:Uridine) | dATP + Uridine -> dADP + proton + UMP | cytoplasm | 2.7.1.48 | ERR2221382.contigs.RAST.CDS.1272 | -
uridine kinase (dGTP:Uridine) | dGTP + Uridine -> dGDP + proton + UMP | cytoplasm | 2.7.1.48 | ERR2221382.contigs.RAST.CDS.1272 | -
uridine kinase (dTTP:Uridine) | dTTP + Uridine -> dTDP + proton + UMP | cytoplasm | 2.7.1.48 | ERR2221382.contigs.RAST.CDS.1272 | -
yUMP synthetase | alpha-D-Ribose 5-phosphate + uracil <-> Water + Pseudouridine 5-phosphate | cytoplasm | 4.2.1.70 | (ERR2221382.contigs.RAST.CDS.1014 and ERR2221382.contigs.RAST.CDS.1380) or (unknown gene and ERR2221382.contigs.RAST.CDS.1572 and unknown gene and ERR2221382.contigs.RAST.CDS.1427 and unknown gene and ERR2221382.contigs.RAST.CDS.605) | -

Genes: ERR2221382.contigs.RAST.CDS.725, ERR2221382.contigs.RAST.CDS.1430, ERR2221382.contigs.RAST.CDS.722, ERR2221382.contigs.RAST.CDS.1429, ERR2221382.contigs.RAST.CDS.723, ERR2221382.contigs.RAST.CDS.235, ERR2221382.contigs.RAST.CDS.721, ERR2221382.contigs.RAST.CDS.724, ERR2221382.contigs.RAST.CDS.1877, ERR2221382.contigs.RAST.CDS.726, ERR2221382.contigs.RAST.CDS.1272, ERR2221382.contigs.RAST.CDS.1014, ERR2221382.contigs.RAST.CDS.1380, ERR2221382.contigs.RAST.CDS.1572, ERR2221382.contigs.RAST.CDS.1427, ERR2221382.contigs.RAST.CDS.605

Subsystem: Pyrimidine synthesis